Thiamine diphosphate biosynthesis in Acetobacter oryzoeni

Class: Cofactor biosynthesis. Proteins placed by automatic annotation (unreviewed entries).

Sub-pathway: thiamine diphosphate from thiamine phosphate
Step 1 of 1: thiamine-phosphate kinase (EC 2.7.4.16). Genes: thiL (EOV40_005800, A0A5B9GGF0)
  thiamine phosphate + ATP = thiamine diphosphate + ADP [RHEA:15913]

Not placed at a step:
Member: phosphomethylpyrimidine synthase (EC 4.1.99.17). Genes: thiC (EOV40_012250, A0A5B9GLG3)
  5-amino-1-(5-phospho-beta-D-ribosyl)imidazole + S-adenosyl-L-methionine = 4-amino-2-methyl-5-(phosphooxymethyl)pyrimidine + CO + 5'-deoxyadenosine + formate + L-methionine + 3 H(+) [RHEA:24840]
Member: thiazole synthase (EC 2.8.1.10). Genes: thiG (EOV40_005065, A0A5B9GHC9)
  [ThiS sulfur-carrier protein]-C-terminal-Gly-aminoethanethioate + 2-iminoacetate + 1-deoxy-D-xylulose 5-phosphate = [ThiS sulfur-carrier protein]-C-terminal Gly-Gly + 2-[(2R,5Z)-2-carboxy-4-methylthiazol-5(2H)-ylidene]ethyl phosphate + 2 H2O + H(+) [RHEA:26297]
Other members. Genes: thiD (EOV40_006165, A0A5B9GHY5), thiO (EOV40_005055, A0A5B9GND8)
